Organism: Natrinema longum. Proteins placed by automatic annotation (unreviewed entries).

Sub-pathway: CTP from cytidine
Step 1 of 3: uridine/cytidine kinase (EC 2.7.1.48). Genes: udk (J0X27_13055, A0A8A2U6U8)
  cytidine + ATP = CMP + ADP + H(+) [RHEA:24674]
  uridine + ATP = UMP + ADP + H(+) [RHEA:16825]

Pathway: CTP biosynthesis via salvage pathway (pyrimidine metabolism) in Natrinema longum.
